Novobiocin biosynthesis - Mycolicibacterium rhodesiae
KEGG pathway mrh00401
Organism: Mycolicibacterium rhodesiae (Prokaryotes > Bacteria > Actinomycetota > Mycolicibacterium)
The steps and any description are KEGG's general ones. This genome's genes are matched to them by orthology.
Class: Metabolism > Biosynthesis of other secondary metabolites

Reactions:
  L-Tyrosine <=> 3-(4-Hydroxyphenyl)pyruvate. L-Tyrosine + 2-Oxoglutarate <=> 3-(4-Hydroxyphenyl)pyruvate + L-Glutamate (R00734, EC 2.6.1.9). Catalysed by histidinol-phosphate aminotransferase: MycrhN_0649, MycrhN_1980, MycrhN_4453, MycrhN_5221.
  Prephenate => 3-(4-Hydroxyphenyl)pyruvate. Prephenate + NAD+ <=> 3-(4-Hydroxyphenyl)pyruvate + CO2 + NADH + H+ (R01728, EC 1.3.1.12). Catalysed by prephenate dehydrogenase: MycrhN_2001.
